Protein modification > phosphorylation > protein aspartate phosphatase superfamily > FCP phosphatase families > subcluster E phosphatase
Helianthus annuus, MapMan bin assignment (PLAZA 5.0)

Identifier: 18.4.26.1.3
Parent bin: Protein modification > phosphorylation > protein aspartate phosphatase superfamily > FCP phosphatase families

Genes assigned to this bin (2):
- HanXRQChr08g0221441
- HanXRQChr14g0459711
